Peroxisome - Turneriella parva
KEGG pathway tpx04146
Organism: Turneriella parva (Prokaryotes > Bacteria > Spirochaetota > Turneriella)
Derived from the reference map by orthology, which does not show that the pathway is active here.
Class: Cellular Processes > Transport and catabolism

[Genes]
- Turpa_0399: isocitrate dehydrogenase (NADP) [K00031; EC 1.1.1.42]
- Turpa_1214: isocitrate dehydrogenase, NADP-dependent [K00031; EC 1.1.1.42]
- Turpa_2034: FAD linked oxidase domain protein [K00803; EC 2.5.1.26]
- Turpa_1361: pyruvate carboxyltransferase [K01640; EC 4.1.3.4]
- Turpa_0107: AMP-dependent synthetase and ligase [K01897; EC 6.2.1.3]
- Turpa_0199: AMP-dependent synthetase and ligase [K01897; EC 6.2.1.3]
- Turpa_0636: AMP-dependent synthetase and ligase [K01897; EC 6.2.1.3]
- Turpa_0676: AMP-dependent synthetase and ligase [K01897; EC 6.2.1.3]
- Turpa_1548: AMP-dependent synthetase and ligase [K01897; EC 6.2.1.3]
- Turpa_1760: AMP-dependent synthetase and ligase [K01897; EC 6.2.1.3]
- Turpa_1960: AMP-dependent synthetase and ligase [K01897; EC 6.2.1.3]
- Turpa_2038: AMP-dependent synthetase and ligase [K01897; EC 6.2.1.3]
- Turpa_3702: AMP-dependent synthetase and ligase [K01897; EC 6.2.1.3]
- Turpa_4016: AMP-dependent synthetase and ligase [K01897; EC 6.2.1.3]
